Organism: Amycolatopsis bartoniae. Proteins placed by automatic annotation (unreviewed entries).

Other members. Genes: aftA (GCM10017566_35800, A0A8H9IY64), GCM10017566_54750 (A0A8H9J1V2)

Pathway: cell wall polysaccharide biosynthesis (cell wall biogenesis) in Amycolatopsis bartoniae.
